Organism: Oryza punctata. Proteins placed by automatic annotation (unreviewed entries).

Member: 24-methylenesterol C-methyltransferase (EC 2.1.1.143). Genes: OPUNC03G02590 (A0A0E0K8H0)
  24-methylidenelophenol + S-adenosyl-L-methionine = (Z)-24-ethylidenelophenol + S-adenosyl-L-homocysteine + H(+) [RHEA:21044]
Other members. Genes: OPUNC07G06540 (A0A0E0LIC8)

Pathway: sterol biosynthesis (steroid biosynthesis) in Oryza punctata.
